Purine nucleoside salvage in Mangrovibacillus cuniculi

Class: Purine metabolism. Proteins placed by automatic annotation (unreviewed entries).

Member: purine-nucleoside phosphorylase (EC 2.4.2.1). Genes: G8O30_07185 (A0A7S8HFQ4)
  a purine 2'-deoxy-D-ribonucleoside + phosphate = a purine nucleobase + 2-deoxy-alpha-D-ribose 1-phosphate [RHEA:36431]
